IMP biosynthesis via salvage pathway in Gottfriedia solisilvae

Class: Purine metabolism. Proteins placed by automatic annotation (unreviewed entries).

Sub-pathway: IMP from hypoxanthine
Step 1 of 1: hypoxanthine phosphoribosyltransferase (EC 2.4.2.8). Genes: hpt (GCM10007380_27040, A0A8J3AIQ5)
  IMP + diphosphate = hypoxanthine + 5-phospho-alpha-D-ribose 1-diphosphate [RHEA:17973]
  GMP + diphosphate = guanine + 5-phospho-alpha-D-ribose 1-diphosphate [RHEA:25424]
Step 1 of 1: hypoxanthine phosphoribosyltransferase (EC 2.4.2.8). Genes: hprT (GCM10007380_42820, A0A8J3ARN3)
  GMP + diphosphate = guanine + 5-phospho-alpha-D-ribose 1-diphosphate [RHEA:25424]
  IMP + diphosphate = hypoxanthine + 5-phospho-alpha-D-ribose 1-diphosphate [RHEA:17973]
